Regulon: Pavir.5KG489300 targets (part 1 of 3)
Species: Panicum virgatum
Database: PlantRegMap

Genes with the motif in their promoter (3689):
Pavir.1KG002000 Pavir.1KG007800 Pavir.1KG012600 Pavir.1KG012700 Pavir.1KG012800 Pavir.1KG013100 Pavir.1KG022200 Pavir.1KG022300 Pavir.1KG024600 Pavir.1KG029600 Pavir.1KG032100 Pavir.1KG032200 Pavir.1KG034900 Pavir.1KG040200 Pavir.1KG040300 Pavir.1KG041400 Pavir.1KG043300 Pavir.1KG045700 Pavir.1KG046800 Pavir.1KG049100 Pavir.1KG049900 Pavir.1KG051400 Pavir.1KG055600 Pavir.1KG056300 Pavir.1KG057300
Pavir.1KG060700 Pavir.1KG064000 Pavir.1KG070700 Pavir.1KG072500 Pavir.1KG073000 Pavir.1KG073700 Pavir.1KG074500 Pavir.1KG076600 Pavir.1KG081100 Pavir.1KG096600 Pavir.1KG096800 Pavir.1KG101000 Pavir.1KG102300 Pavir.1KG107200 Pavir.1KG110000 Pavir.1KG111500 Pavir.1KG111900 Pavir.1KG121800 Pavir.1KG126900 Pavir.1KG129300 Pavir.1KG134200 Pavir.1KG136800 Pavir.1KG141700 Pavir.1KG142700 Pavir.1KG144100
Pavir.1KG154000 Pavir.1KG154400 Pavir.1KG158000 Pavir.1KG158300 Pavir.1KG158900 Pavir.1KG159000 Pavir.1KG162400 Pavir.1KG163200 Pavir.1KG166500 Pavir.1KG168900 Pavir.1KG169500 Pavir.1KG170400 Pavir.1KG178700 Pavir.1KG183200 Pavir.1KG190000 Pavir.1KG191500 Pavir.1KG196200 Pavir.1KG197500 Pavir.1KG207800 Pavir.1KG209500 Pavir.1KG211500 Pavir.1KG213000 Pavir.1KG217800 Pavir.1KG219700 Pavir.1KG219800
Pavir.1KG227500 Pavir.1KG229300 Pavir.1KG231300 Pavir.1KG233400 Pavir.1KG233700 Pavir.1KG236900 Pavir.1KG242900 Pavir.1KG245100 Pavir.1KG248800 Pavir.1KG251300 Pavir.1KG253000 Pavir.1KG254000 Pavir.1KG254500 Pavir.1KG257400 Pavir.1KG258200 Pavir.1KG259400 Pavir.1KG260300 Pavir.1KG262500 Pavir.1KG263200 Pavir.1KG264200 Pavir.1KG264300 Pavir.1KG267800 Pavir.1KG275200 Pavir.1KG276000 Pavir.1KG281000
Pavir.1KG281100 Pavir.1KG282800 Pavir.1KG285500 Pavir.1KG287200 Pavir.1KG287900 Pavir.1KG293700 Pavir.1KG294900 Pavir.1KG299000 Pavir.1KG300600 Pavir.1KG305300 Pavir.1KG307400 Pavir.1KG309000 Pavir.1KG310800 Pavir.1KG313000 Pavir.1KG318200 Pavir.1KG321500 Pavir.1KG322900 Pavir.1KG327000 Pavir.1KG331300 Pavir.1KG335100 Pavir.1KG337500 Pavir.1KG338100 Pavir.1KG340700 Pavir.1KG340800 Pavir.1KG342000
Pavir.1KG344200 Pavir.1KG346000 Pavir.1KG348200 Pavir.1KG350700 Pavir.1KG353700 Pavir.1KG354000 Pavir.1KG355900 Pavir.1KG356300 Pavir.1KG357200 Pavir.1KG357600 Pavir.1KG367300 Pavir.1KG367800 Pavir.1KG371400 Pavir.1KG372300 Pavir.1KG372600 Pavir.1KG373900 Pavir.1KG374400 Pavir.1KG376600 Pavir.1KG377200 Pavir.1KG377400 Pavir.1KG384200 Pavir.1KG384900 Pavir.1KG387500 Pavir.1KG392700 Pavir.1KG393900
Pavir.1KG394300 Pavir.1KG399200 Pavir.1KG402200 Pavir.1KG402300 Pavir.1KG403100 Pavir.1KG411300 Pavir.1KG417000 Pavir.1KG420200 Pavir.1KG420300 Pavir.1KG420900 Pavir.1KG421200 Pavir.1KG423700 Pavir.1KG423800 Pavir.1KG436200 Pavir.1KG436800 Pavir.1KG438200 Pavir.1KG438900 Pavir.1KG441600 Pavir.1KG442100 Pavir.1KG446100 Pavir.1KG450900 Pavir.1KG452100 Pavir.1KG452600 Pavir.1KG457300 Pavir.1KG457700
Pavir.1KG457800 Pavir.1KG458500 Pavir.1KG460200 Pavir.1KG461200 Pavir.1KG463600 Pavir.1KG463700 Pavir.1KG467000 Pavir.1KG477200 Pavir.1KG478700 Pavir.1KG487500 Pavir.1KG492000 Pavir.1KG492400 Pavir.1KG492700 Pavir.1KG499200 Pavir.1KG499300 Pavir.1KG500200 Pavir.1KG510600 Pavir.1KG510800 Pavir.1KG511900 Pavir.1KG515700 Pavir.1KG516800 Pavir.1KG526800 Pavir.1KG529000 Pavir.1KG529800 Pavir.1KG529900
Pavir.1KG530000 Pavir.1KG533000 Pavir.1KG534100 Pavir.1KG535200 Pavir.1KG540600 Pavir.1KG546700 Pavir.1KG547800 Pavir.1KG550100 Pavir.1KG553800 Pavir.1KG555500 Pavir.1KG557700 Pavir.1KG559300 Pavir.1NG001000 Pavir.1NG004400 Pavir.1NG004500 Pavir.1NG005800 Pavir.1NG009400 Pavir.1NG009600 Pavir.1NG012200 Pavir.1NG013300 Pavir.1NG019600 Pavir.1NG023900 Pavir.1NG025600 Pavir.1NG028600 Pavir.1NG033100
Pavir.1NG033400 Pavir.1NG033600 Pavir.1NG036200 Pavir.1NG039800 Pavir.1NG042700 Pavir.1NG043500 Pavir.1NG044000 Pavir.1NG055300 Pavir.1NG057600 Pavir.1NG059800 Pavir.1NG062900 Pavir.1NG065200 Pavir.1NG071000 Pavir.1NG071600 Pavir.1NG074600 Pavir.1NG075800 Pavir.1NG075900 Pavir.1NG078200 Pavir.1NG078500 Pavir.1NG081200 Pavir.1NG082100 Pavir.1NG083700 Pavir.1NG086400 Pavir.1NG092100 Pavir.1NG092200
Pavir.1NG096100 Pavir.1NG096200 Pavir.1NG098500 Pavir.1NG099000 Pavir.1NG101100 Pavir.1NG102300 Pavir.1NG104400 Pavir.1NG107700 Pavir.1NG108400 Pavir.1NG110400 Pavir.1NG111400 Pavir.1NG112000 Pavir.1NG112100 Pavir.1NG114900 Pavir.1NG124500 Pavir.1NG131500 Pavir.1NG132500 Pavir.1NG138300 Pavir.1NG138400 Pavir.1NG139400 Pavir.1NG140800 Pavir.1NG141700 Pavir.1NG144200 Pavir.1NG147100 Pavir.1NG149400
Pavir.1NG149500 Pavir.1NG150600 Pavir.1NG152200 Pavir.1NG153100 Pavir.1NG157200 Pavir.1NG159400 Pavir.1NG160300 Pavir.1NG160400 Pavir.1NG161800 Pavir.1NG162000 Pavir.1NG173000 Pavir.1NG176200 Pavir.1NG177100 Pavir.1NG177300 Pavir.1NG177900 Pavir.1NG178400 Pavir.1NG178700 Pavir.1NG187100 Pavir.1NG187200 Pavir.1NG189200 Pavir.1NG189600 Pavir.1NG191700 Pavir.1NG192500 Pavir.1NG196100 Pavir.1NG196400
Pavir.1NG198100 Pavir.1NG202000 Pavir.1NG205500 Pavir.1NG206400 Pavir.1NG210800 Pavir.1NG211700 Pavir.1NG212600 Pavir.1NG214800 Pavir.1NG218800 Pavir.1NG219300 Pavir.1NG221100 Pavir.1NG221700 Pavir.1NG221900 Pavir.1NG222000 Pavir.1NG223400 Pavir.1NG225800 Pavir.1NG228500 Pavir.1NG229800 Pavir.1NG230700 Pavir.1NG231600 Pavir.1NG231700 Pavir.1NG234100 Pavir.1NG234700 Pavir.1NG238700 Pavir.1NG242600
Pavir.1NG246000 Pavir.1NG247900 Pavir.1NG251100 Pavir.1NG259400 Pavir.1NG262800 Pavir.1NG263100 Pavir.1NG264700 Pavir.1NG265900 Pavir.1NG267800 Pavir.1NG269000 Pavir.1NG269600 Pavir.1NG273200 Pavir.1NG273600 Pavir.1NG280600 Pavir.1NG304000 Pavir.1NG309200 Pavir.1NG309400 Pavir.1NG309900 Pavir.1NG313300 Pavir.1NG315000 Pavir.1NG316200 Pavir.1NG316800 Pavir.1NG318900 Pavir.1NG320200 Pavir.1NG323200
Pavir.1NG325000 Pavir.1NG325900 Pavir.1NG328900 Pavir.1NG331700 Pavir.1NG334300 Pavir.1NG335900 Pavir.1NG336000 Pavir.1NG336900 Pavir.1NG340800 Pavir.1NG342500 Pavir.1NG342700 Pavir.1NG348900 Pavir.1NG350200 Pavir.1NG358100 Pavir.1NG361100 Pavir.1NG362500 Pavir.1NG363000 Pavir.1NG365100 Pavir.1NG369300 Pavir.1NG370700 Pavir.1NG373400 Pavir.1NG376400 Pavir.1NG381100 Pavir.1NG382500 Pavir.1NG383400
Pavir.1NG386700 Pavir.1NG388700 Pavir.1NG393500 Pavir.1NG393600 Pavir.1NG394100 Pavir.1NG398000 Pavir.1NG398100 Pavir.1NG399400 Pavir.1NG401000 Pavir.1NG401100 Pavir.1NG407300 Pavir.1NG409800 Pavir.1NG410900 Pavir.1NG411500 Pavir.1NG412400 Pavir.1NG414100 Pavir.1NG414200 Pavir.1NG417100 Pavir.1NG417800 Pavir.1NG418500 Pavir.1NG425800 Pavir.1NG431600 Pavir.1NG432600 Pavir.1NG433000 Pavir.1NG435400
Pavir.1NG439800 Pavir.1NG440800 Pavir.1NG440900 Pavir.1NG441000 Pavir.1NG445600 Pavir.1NG449200 Pavir.1NG452000 Pavir.1NG454000 Pavir.1NG457200 Pavir.1NG458400 Pavir.1NG459400 Pavir.1NG463300 Pavir.1NG469000 Pavir.1NG475100 Pavir.1NG475800 Pavir.1NG475900 Pavir.1NG477600 Pavir.1NG479500 Pavir.1NG482300 Pavir.1NG483400 Pavir.1NG483700 Pavir.1NG486000 Pavir.1NG496200 Pavir.1NG501200 Pavir.1NG507700
Pavir.1NG508200 Pavir.1NG511900 Pavir.1NG520500 Pavir.1NG520600 Pavir.1NG522200 Pavir.1NG523000 Pavir.1NG527200 Pavir.1NG530100 Pavir.1NG530200 Pavir.1NG530700 Pavir.1NG534400 Pavir.1NG538800 Pavir.1NG541100 Pavir.1NG543700 Pavir.1NG544000 Pavir.1NG545100 Pavir.1NG545400 Pavir.1NG550100 Pavir.1NG550400 Pavir.1NG550500 Pavir.1NG553300 Pavir.1NG553900 Pavir.1NG555900 Pavir.1NG556500 Pavir.1NG557500
Pavir.1NG561000 Pavir.1NG563800 Pavir.1NG565300 Pavir.2KG003600 Pavir.2KG003800 Pavir.2KG004500 Pavir.2KG004700 Pavir.2KG010300 Pavir.2KG012900 Pavir.2KG013800 Pavir.2KG017900 Pavir.2KG026100 Pavir.2KG029000 Pavir.2KG033000 Pavir.2KG033300 Pavir.2KG034400 Pavir.2KG035600 Pavir.2KG035800 Pavir.2KG036100 Pavir.2KG040700 Pavir.2KG041600 Pavir.2KG041800 Pavir.2KG042800 Pavir.2KG043800 Pavir.2KG044500
Pavir.2KG047000 Pavir.2KG049300 Pavir.2KG050400 Pavir.2KG051800 Pavir.2KG059500 Pavir.2KG059600 Pavir.2KG059900 Pavir.2KG060400 Pavir.2KG060600 Pavir.2KG061200 Pavir.2KG063700 Pavir.2KG072400 Pavir.2KG072900 Pavir.2KG073000 Pavir.2KG073600 Pavir.2KG073800 Pavir.2KG078100 Pavir.2KG082200 Pavir.2KG086000 Pavir.2KG090700 Pavir.2KG093100 Pavir.2KG094300 Pavir.2KG099000 Pavir.2KG100100 Pavir.2KG101900
Pavir.2KG105000 Pavir.2KG105200 Pavir.2KG107000 Pavir.2KG109200 Pavir.2KG113100 Pavir.2KG115400 Pavir.2KG121500 Pavir.2KG123600 Pavir.2KG124100 Pavir.2KG125300 Pavir.2KG132100 Pavir.2KG132700 Pavir.2KG140600 Pavir.2KG142300 Pavir.2KG145600 Pavir.2KG146100 Pavir.2KG153600 Pavir.2KG153800 Pavir.2KG155600 Pavir.2KG158900 Pavir.2KG160200 Pavir.2KG161300 Pavir.2KG161500 Pavir.2KG163500 Pavir.2KG165800
Pavir.2KG167600 Pavir.2KG173600 Pavir.2KG174700 Pavir.2KG181300 Pavir.2KG185900 Pavir.2KG187800 Pavir.2KG192000 Pavir.2KG195100 Pavir.2KG195800 Pavir.2KG196300 Pavir.2KG197000 Pavir.2KG198100 Pavir.2KG203100 Pavir.2KG206000 Pavir.2KG212300 Pavir.2KG215500 Pavir.2KG217300 Pavir.2KG227600 Pavir.2KG234200 Pavir.2KG239200 Pavir.2KG241300 Pavir.2KG241400 Pavir.2KG243600 Pavir.2KG244900 Pavir.2KG253300
Pavir.2KG254300 Pavir.2KG254500 Pavir.2KG255300 Pavir.2KG258200 Pavir.2KG258400 Pavir.2KG260800 Pavir.2KG260900 Pavir.2KG263300 Pavir.2KG264400 Pavir.2KG265000 Pavir.2KG265900 Pavir.2KG267100 Pavir.2KG269900 Pavir.2KG270100 Pavir.2KG270200 Pavir.2KG270500 Pavir.2KG270700 Pavir.2KG278800 Pavir.2KG279700 Pavir.2KG279800 Pavir.2KG281800 Pavir.2KG286600 Pavir.2KG288300 Pavir.2KG290100 Pavir.2KG291400
Pavir.2KG292200 Pavir.2KG296800 Pavir.2KG297800 Pavir.2KG299200 Pavir.2KG299400 Pavir.2KG302500 Pavir.2KG305600 Pavir.2KG306200 Pavir.2KG310400 Pavir.2KG313000 Pavir.2KG327100 Pavir.2KG328000 Pavir.2KG329500 Pavir.2KG332800 Pavir.2KG333400 Pavir.2KG334100 Pavir.2KG336000 Pavir.2KG337000 Pavir.2KG337100 Pavir.2KG341100 Pavir.2KG342400 Pavir.2KG350000 Pavir.2KG354800 Pavir.2KG357100 Pavir.2KG358800
Pavir.2KG359000 Pavir.2KG359600 Pavir.2KG362300 Pavir.2KG373600 Pavir.2KG373900 Pavir.2KG380800 Pavir.2KG382000 Pavir.2KG382800 Pavir.2KG384600 Pavir.2KG388900 Pavir.2KG389500 Pavir.2KG393600 Pavir.2KG394800 Pavir.2KG400500 Pavir.2KG403200 Pavir.2KG403300 Pavir.2KG403400 Pavir.2KG404900 Pavir.2KG411800 Pavir.2KG414900 Pavir.2KG415600 Pavir.2KG418100 Pavir.2KG418600 Pavir.2KG422300 Pavir.2KG426200
Pavir.2KG433600 Pavir.2KG437400 Pavir.2KG439100 Pavir.2KG442300 Pavir.2KG442600 Pavir.2KG445800 Pavir.2KG446600 Pavir.2KG447900 Pavir.2KG448200 Pavir.2KG448500 Pavir.2KG450900 Pavir.2KG453100 Pavir.2KG453900 Pavir.2KG455400 Pavir.2KG456900 Pavir.2KG462200 Pavir.2KG463200 Pavir.2KG466000 Pavir.2KG468200 Pavir.2KG469900 Pavir.2KG470500 Pavir.2KG471000 Pavir.2KG474900 Pavir.2KG475900 Pavir.2KG476000
Pavir.2KG476200 Pavir.2KG477800 Pavir.2KG478300 Pavir.2KG479000 Pavir.2KG481800 Pavir.2KG483000 Pavir.2KG483300 Pavir.2KG489300 Pavir.2KG490000 Pavir.2KG493100 Pavir.2KG501100 Pavir.2KG505300 Pavir.2KG508600 Pavir.2KG519100 Pavir.2KG523700 Pavir.2KG524900 Pavir.2KG526100 Pavir.2KG535200 Pavir.2KG535500 Pavir.2KG535700 Pavir.2KG536100 Pavir.2KG545600 Pavir.2KG553300 Pavir.2KG553400 Pavir.2KG554000
Pavir.2KG555100 Pavir.2KG555200 Pavir.2KG557600 Pavir.2KG558100 Pavir.2KG558200 Pavir.2KG560100 Pavir.2KG560200 Pavir.2KG564400 Pavir.2KG565100 Pavir.2KG568400 Pavir.2KG570700 Pavir.2KG572500 Pavir.2KG573100 Pavir.2KG574900 Pavir.2KG575000 Pavir.2KG575100 Pavir.2KG575200 Pavir.2KG578900 Pavir.2KG579100 Pavir.2KG581100 Pavir.2KG584800 Pavir.2KG586500 Pavir.2KG587800 Pavir.2KG589700 Pavir.2KG591100
Pavir.2KG591400 Pavir.2KG593500 Pavir.2KG594600 Pavir.2KG595500 Pavir.2KG595600 Pavir.2NG002700 Pavir.2NG003600 Pavir.2NG004300 Pavir.2NG005600 Pavir.2NG007500 Pavir.2NG012200 Pavir.2NG013300 Pavir.2NG017200 Pavir.2NG017400 Pavir.2NG022600 Pavir.2NG029400 Pavir.2NG030600 Pavir.2NG031400 Pavir.2NG033500 Pavir.2NG039300 Pavir.2NG042700 Pavir.2NG046700 Pavir.2NG047900 Pavir.2NG050700 Pavir.2NG052400
Pavir.2NG059600 Pavir.2NG060000 Pavir.2NG061100 Pavir.2NG062500 Pavir.2NG063800 Pavir.2NG065100 Pavir.2NG066600 Pavir.2NG068800 Pavir.2NG072200 Pavir.2NG074500 Pavir.2NG079300 Pavir.2NG080500 Pavir.2NG082000 Pavir.2NG082600 Pavir.2NG085200 Pavir.2NG089700 Pavir.2NG093200 Pavir.2NG094000 Pavir.2NG095900 Pavir.2NG097800 Pavir.2NG103800 Pavir.2NG111700 Pavir.2NG113600 Pavir.2NG125000 Pavir.2NG126600
Pavir.2NG128300 Pavir.2NG130400 Pavir.2NG133100 Pavir.2NG141500 Pavir.2NG146100 Pavir.2NG149300 Pavir.2NG150400 Pavir.2NG152800 Pavir.2NG157600 Pavir.2NG159600 Pavir.2NG159700 Pavir.2NG162400 Pavir.2NG163700 Pavir.2NG165700 Pavir.2NG166600 Pavir.2NG168100 Pavir.2NG170100 Pavir.2NG175500 Pavir.2NG175700 Pavir.2NG177400 Pavir.2NG181000 Pavir.2NG182100 Pavir.2NG182200 Pavir.2NG185500 Pavir.2NG185800
Pavir.2NG189300 Pavir.2NG191600 Pavir.2NG193100 Pavir.2NG196900 Pavir.2NG197600 Pavir.2NG197700 Pavir.2NG200900 Pavir.2NG201100 Pavir.2NG203000 Pavir.2NG203200 Pavir.2NG207600 Pavir.2NG210400 Pavir.2NG210500 Pavir.2NG210600 Pavir.2NG212100 Pavir.2NG212700 Pavir.2NG213300 Pavir.2NG214600 Pavir.2NG215100 Pavir.2NG215900 Pavir.2NG217300 Pavir.2NG219200 Pavir.2NG221400 Pavir.2NG221600 Pavir.2NG224300
Pavir.2NG225700 Pavir.2NG225800 Pavir.2NG229400 Pavir.2NG231800 Pavir.2NG235500 Pavir.2NG236200 Pavir.2NG239200 Pavir.2NG239900 Pavir.2NG240000 Pavir.2NG245700 Pavir.2NG249600 Pavir.2NG249700 Pavir.2NG250500 Pavir.2NG252400 Pavir.2NG254800 Pavir.2NG255400 Pavir.2NG256000 Pavir.2NG256200 Pavir.2NG260400 Pavir.2NG262300 Pavir.2NG266500 Pavir.2NG268400 Pavir.2NG268600 Pavir.2NG269300 Pavir.2NG269400
Pavir.2NG274500 Pavir.2NG283800 Pavir.2NG286500 Pavir.2NG286900 Pavir.2NG294500 Pavir.2NG295600 Pavir.2NG296500 Pavir.2NG296900 Pavir.2NG298100 Pavir.2NG300700 Pavir.2NG302300 Pavir.2NG314500 Pavir.2NG317000 Pavir.2NG319700 Pavir.2NG321900 Pavir.2NG335000 Pavir.2NG335300 Pavir.2NG335700 Pavir.2NG351600 Pavir.2NG353500 Pavir.2NG355200 Pavir.2NG357900 Pavir.2NG368200 Pavir.2NG377700 Pavir.2NG378100
Pavir.2NG382700 Pavir.2NG385400 Pavir.2NG388000 Pavir.2NG400500 Pavir.2NG401900 Pavir.2NG408200 Pavir.2NG412200 Pavir.2NG413800 Pavir.2NG416600 Pavir.2NG417300 Pavir.2NG417900 Pavir.2NG418500 Pavir.2NG423500 Pavir.2NG432600 Pavir.2NG432900 Pavir.2NG434600 Pavir.2NG444600 Pavir.2NG455000 Pavir.2NG455400 Pavir.2NG465500 Pavir.2NG465600 Pavir.2NG465700 Pavir.2NG469700 Pavir.2NG473000 Pavir.2NG478300
Pavir.2NG481000 Pavir.2NG482000 Pavir.2NG486400 Pavir.2NG486700 Pavir.2NG492200 Pavir.2NG499800 Pavir.2NG500100 Pavir.2NG502900 Pavir.2NG503600 Pavir.2NG504200 Pavir.2NG505000 Pavir.2NG507100 Pavir.2NG509100 Pavir.2NG511200 Pavir.2NG511500 Pavir.2NG518700 Pavir.2NG522000 Pavir.2NG527500 Pavir.2NG528500 Pavir.2NG528600 Pavir.2NG528800 Pavir.2NG530200 Pavir.2NG537700 Pavir.2NG552300 Pavir.2NG552800
Pavir.2NG553800 Pavir.2NG554200 Pavir.2NG560500 Pavir.2NG564300 Pavir.2NG567400 Pavir.2NG568800 Pavir.2NG570700 Pavir.2NG575200 Pavir.2NG583600 Pavir.2NG583700 Pavir.2NG583800 Pavir.2NG585700 Pavir.2NG586900 Pavir.2NG592000 Pavir.2NG595500 Pavir.2NG597400 Pavir.2NG601800 Pavir.2NG605000 Pavir.2NG607100 Pavir.2NG611700 Pavir.2NG612200 Pavir.2NG612700 Pavir.2NG612800 Pavir.2NG614900 Pavir.2NG619100
Pavir.2NG621800 Pavir.2NG625400 Pavir.2NG629100 Pavir.2NG629200 Pavir.2NG629300 Pavir.2NG632200 Pavir.2NG635700 Pavir.2NG639300 Pavir.2NG639800 Pavir.2NG639900 Pavir.2NG640500 Pavir.2NG643200 Pavir.2NG644100 Pavir.2NG645500 Pavir.2NG650800 Pavir.3KG001200 Pavir.3KG001300 Pavir.3KG005700 Pavir.3KG006000 Pavir.3KG008800 Pavir.3KG015600 Pavir.3KG031300 Pavir.3KG032400 Pavir.3KG039400 Pavir.3KG039600
Pavir.3KG041100 Pavir.3KG043700 Pavir.3KG046900 Pavir.3KG055400 Pavir.3KG064700 Pavir.3KG068200 Pavir.3KG069000 Pavir.3KG074900 Pavir.3KG083300 Pavir.3KG092900 Pavir.3KG093200 Pavir.3KG100100 Pavir.3KG107400 Pavir.3KG108800 Pavir.3KG113800 Pavir.3KG113900 Pavir.3KG116500 Pavir.3KG118700 Pavir.3KG119800 Pavir.3KG123300 Pavir.3KG123900 Pavir.3KG125300 Pavir.3KG129600 Pavir.3KG129800 Pavir.3KG132000
Pavir.3KG132400 Pavir.3KG134900 Pavir.3KG140000 Pavir.3KG142600 Pavir.3KG142800 Pavir.3KG146400 Pavir.3KG150700 Pavir.3KG154100 Pavir.3KG154700 Pavir.3KG156000 Pavir.3KG157200 Pavir.3KG160600 Pavir.3KG164400 Pavir.3KG166300 Pavir.3KG168500 Pavir.3KG169400 Pavir.3KG172900 Pavir.3KG177400 Pavir.3KG182200 Pavir.3KG182300 Pavir.3KG188500 Pavir.3KG194900 Pavir.3KG200000 Pavir.3KG203400 Pavir.3KG204500
Pavir.3KG210400 Pavir.3KG210700 Pavir.3KG212800 Pavir.3KG215400 Pavir.3KG218100 Pavir.3KG222000 Pavir.3KG226900 Pavir.3KG229300 Pavir.3KG229800 Pavir.3KG232700 Pavir.3KG234500 Pavir.3KG235700 Pavir.3KG254600 Pavir.3KG255600 Pavir.3KG258400 Pavir.3KG260000 Pavir.3KG262600 Pavir.3KG263100 Pavir.3KG267000 Pavir.3KG274100 Pavir.3KG275600 Pavir.3KG279000 Pavir.3KG289000 Pavir.3KG290400 Pavir.3KG294600
Pavir.3KG294700 Pavir.3KG296300 Pavir.3KG296400 Pavir.3KG298000 Pavir.3KG307800 Pavir.3KG307900 Pavir.3KG308400 Pavir.3KG309700 Pavir.3KG309800 Pavir.3KG311600 Pavir.3KG313100 Pavir.3KG315600 Pavir.3KG316100 Pavir.3KG320900 Pavir.3KG324000 Pavir.3KG324100 Pavir.3KG326700 Pavir.3KG328400 Pavir.3KG330400 Pavir.3KG331700 Pavir.3KG337300 Pavir.3KG341700 Pavir.3KG342100 Pavir.3KG347300 Pavir.3KG352900
Pavir.3KG353400 Pavir.3KG356100 Pavir.3KG358300 Pavir.3KG358500 Pavir.3KG363600 Pavir.3KG363700 Pavir.3KG364900 Pavir.3KG366500 Pavir.3KG369500 Pavir.3KG369800 Pavir.3KG370100 Pavir.3KG374000 Pavir.3KG375600 Pavir.3KG375700 Pavir.3KG376900 Pavir.3KG379100 Pavir.3KG379600 Pavir.3KG380000 Pavir.3KG381000 Pavir.3KG387000 Pavir.3KG389200 Pavir.3KG396700 Pavir.3KG399000 Pavir.3KG401700 Pavir.3KG406500
Pavir.3KG406900 Pavir.3KG408700 Pavir.3KG409500 Pavir.3KG412900 Pavir.3KG416100 Pavir.3KG417600 Pavir.3KG422000 Pavir.3KG423500 Pavir.3KG426800 Pavir.3KG427900 Pavir.3KG428000 Pavir.3KG428400 Pavir.3KG429200 Pavir.3KG430300 Pavir.3KG433500 Pavir.3KG435500 Pavir.3KG437000 Pavir.3KG437100 Pavir.3KG441100 Pavir.3KG445000 Pavir.3KG445600 Pavir.3KG447300 Pavir.3KG453900 Pavir.3KG457200 Pavir.3KG457900
Pavir.3KG464800 Pavir.3KG464900 Pavir.3KG466800 Pavir.3KG470100 Pavir.3KG475500 Pavir.3KG477600 Pavir.3KG478600 Pavir.3KG481600 Pavir.3KG484200 Pavir.3KG488400 Pavir.3KG494700 Pavir.3KG495000 Pavir.3KG495100 Pavir.3KG496500 Pavir.3KG497400 Pavir.3KG501300 Pavir.3KG505600 Pavir.3KG516500 Pavir.3KG517500 Pavir.3KG519800 Pavir.3KG520200 Pavir.3KG522100 Pavir.3KG525000 Pavir.3KG527600 Pavir.3KG530000
Pavir.3KG530100 Pavir.3KG530200 Pavir.3KG530300 Pavir.3KG530900 Pavir.3KG531000 Pavir.3KG531100 Pavir.3KG531200 Pavir.3KG534000 Pavir.3KG535400 Pavir.3KG537500 Pavir.3KG541400 Pavir.3KG543000 Pavir.3KG544100 Pavir.3KG544400 Pavir.3KG544500 Pavir.3KG548800 Pavir.3KG549600 Pavir.3KG551600 Pavir.3KG552100 Pavir.3KG556000 Pavir.3KG557400 Pavir.3KG558700 Pavir.3KG559200 Pavir.3KG561300 Pavir.3KG565000
Pavir.3KG565400 Pavir.3KG572000 Pavir.3KG577000 Pavir.3KG577400 Pavir.3NG002400 Pavir.3NG004200 Pavir.3NG008700 Pavir.3NG012700 Pavir.3NG018200 Pavir.3NG019400 Pavir.3NG027500 Pavir.3NG030400 Pavir.3NG031500 Pavir.3NG041000 Pavir.3NG041500 Pavir.3NG043900 Pavir.3NG044000 Pavir.3NG056300 Pavir.3NG059200 Pavir.3NG059400 Pavir.3NG060300 Pavir.3NG063200 Pavir.3NG063800 Pavir.3NG065000 Pavir.3NG065600
Pavir.3NG074800 Pavir.3NG077500 Pavir.3NG085100 Pavir.3NG089300 Pavir.3NG093100 Pavir.3NG093800 Pavir.3NG098300 Pavir.3NG098400 Pavir.3NG098500 Pavir.3NG100400 Pavir.3NG100500 Pavir.3NG100600 Pavir.3NG102400 Pavir.3NG102500 Pavir.3NG108200 Pavir.3NG108400 Pavir.3NG109500 Pavir.3NG110300 Pavir.3NG111800 Pavir.3NG112100 Pavir.3NG117000 Pavir.3NG118300 Pavir.3NG120000 Pavir.3NG129800 Pavir.3NG131900
Pavir.3NG134500 Pavir.3NG136000 Pavir.3NG143500 Pavir.3NG144100 Pavir.3NG145500 Pavir.3NG152600 Pavir.3NG153900 Pavir.3NG154600 Pavir.3NG159300 Pavir.3NG160200 Pavir.3NG160600 Pavir.3NG167600 Pavir.3NG168000 Pavir.3NG173100 Pavir.3NG174600 Pavir.3NG179100 Pavir.3NG179200 Pavir.3NG183800 Pavir.3NG187500 Pavir.3NG188400 Pavir.3NG190300 Pavir.3NG194600 Pavir.3NG196000 Pavir.3NG202000 Pavir.3NG202800
